A KEGG organism pathway
Organism: Acinetobacter bouvetii (Prokaryotes > Bacteria > other Gammaproteobacteria > Acinetobacter)
The steps and any description are KEGG's general ones. This genome's genes are matched to them by orthology.

Reactions:
* 4-Methylcatechol => 3-Methyl-cis,cis-hexadienedioate. 4-Methylcatechol + Oxygen <=> 3-Methyl-cis,cis-hexadienedioate (R05299, EC 1.13.11.1). Catalysed by catechol 1,2-dioxygenase: catA (ACBO_16010).
* 3-Methyl-cis,cis-hexadienedioate => 4-Methylmuconolactone. 4-Methylmuconolactone <=> 3-Methyl-cis,cis-hexadienedioate (R05300, EC 5.5.1.1). Catalysed by muconate cycloisomerase: catB (ACBO_15990).
* 3-Methyl-cis,cis-hexadienedioate <=> 3-Methylmuconolactone (R09229, EC 5.5.1.1). Catalysed by muconate cycloisomerase: catB.

This pathway is Toluene degradation - Acinetobacter bouvetii.
KEGG pathway abou00623
Class: Metabolism > Xenobiotics biodegradation and metabolism
